Organism: Veillonella seminalis ACS-216-V-Col6b. Proteins placed by automatic annotation (unreviewed entries).

Sub-pathway: (R)-pantoate from 3-methyl-2-oxobutanoate
Step 1 of 2: 3-methyl-2-oxobutanoate hydroxymethyltransferase (EC 2.1.2.11). Genes: panB (HMPREF9282_00397, K9DMH0)
  (6R)-5,10-methylene-5,6,7,8-tetrahydrofolate + 3-methyl-2-oxobutanoate + H2O = 2-dehydropantoate + (6S)-5,6,7,8-tetrahydrofolate [RHEA:11824]

Sub-pathway: beta-alanine from L-aspartate
Step 1 of 1: aspartate 1-decarboxylase (EC 4.1.1.11). Genes: panD (HMPREF9282_00895, K9D460)
  L-aspartate + H(+) = beta-alanine + CO2 [RHEA:19497]

Sub-pathway: (R)-pantothenate from (R)-pantoate and beta-alanine
Step 1 of 1: pantoate--beta-alanine ligase (AMP-forming) (EC 6.3.2.1). Genes: panC (HMPREF9282_00896, K9D3E0)
  (R)-pantoate + beta-alanine + ATP = (R)-pantothenate + AMP + diphosphate + H(+) [RHEA:10912]

Pathway: (R)-pantothenate biosynthesis (cofactor biosynthesis) in Veillonella seminalis ACS-216-V-Col6b.
